One subsystem of Aliivibrio_finisterrensis_MAG_01__testmultiplegenomes_RAST_fbamodel_SEED_model (TheMEMOLab/SalmonMicrobialGenomeAtlas_SMGA), a genome-scale metabolic model of Aliivibrio finisterrensis: 3 reactions and 3 genes.
The model file names no subsystems; reactions are grouped by the subsystem or pathway that their identifiers have in BiGG, VMH, KEGG or MetaCyc, so a group may be only a fragment of its pathway.

1. UDP-N-acetylmuramate:L-alanine ligase (ADP-forming), EC 6.3.2.8
   ATP + L-Alanine + UDP-MurNAc → ADP + Phosphate + H+ + UDP-N-acetylmuramoyl-L-alanine  (cytosol_0)
   Genes: Aliivibrio_finisterrensis_MAG_01__testmultiplegenomes.RAST.CDS.1238

2. UDP-N-acetylmuramoyl-L-alanine:D-glutamate ligase(ADP-forming), EC 6.3.2.9
   ATP + D-Glutamate + UDP-N-acetylmuramoyl-L-alanine → ADP + Phosphate + H+ + UDP-N-acetylmuramoyl-L-alanyl-D-glutamate  (cytosol_0)
   Genes: Aliivibrio_finisterrensis_MAG_01__testmultiplegenomes.RAST.CDS.1241

3. glutamate racemase, EC 5.1.1.3
   L-Glutamate ⇌ D-Glutamate  (cytosol_0)
   Genes: Aliivibrio_finisterrensis_MAG_01__testmultiplegenomes.RAST.CDS.43

Genes: Aliivibrio_finisterrensis_MAG_01__testmultiplegenomes.RAST.CDS.1238, Aliivibrio_finisterrensis_MAG_01__testmultiplegenomes.RAST.CDS.1241, Aliivibrio_finisterrensis_MAG_01__testmultiplegenomes.RAST.CDS.43

Subsystem: D-Glutamine and D-glutamate metabolism